Organism: Neokomagataea tanensis. Proteins placed by automatic annotation (unreviewed entries).

Sub-pathway: phosphatidylethanolamine from CDP-diacylglycerol
Step 2 of 2: phosphatidylserine decarboxylase (EC 4.1.1.65). Genes: psd (D5366_01055, A0A4Y6V3Z3)
  a 1,2-diacyl-sn-glycero-3-phospho-L-serine + H(+) = a 1,2-diacyl-sn-glycero-3-phosphoethanolamine + CO2 [RHEA:20828]

Pathway: phosphatidylethanolamine biosynthesis (phospholipid metabolism) in Neokomagataea tanensis.
